Glutathione biosynthesis in Blastochloris tepida

Class: Sulfur metabolism. Proteins placed by automatic annotation (unreviewed entries).

Sub-pathway: glutathione from L-cysteine and L-glutamate
Step 2 of 2: glutathione synthase (EC 6.3.2.3). Genes: gshB (BLTE_32140, A0A348G4P6)
  gamma-L-glutamyl-L-cysteine + glycine + ATP = glutathione + ADP + phosphate + H(+) [RHEA:13557]
